Organism: Vibrio aquimaris. Proteins placed by automatic annotation (unreviewed entries).

Sub-pathway: IMP from hypoxanthine
Step 1 of 1: hypoxanthine phosphoribosyltransferase (EC 2.4.2.8). Genes: hpt (FIV01_12305, A0A5P9CMN5)
  IMP + diphosphate = hypoxanthine + 5-phospho-alpha-D-ribose 1-diphosphate [RHEA:17973]
  GMP + diphosphate = guanine + 5-phospho-alpha-D-ribose 1-diphosphate [RHEA:25424]

Sub-pathway: IMP from inosine
Step 1 of 1: inosine kinase (EC 2.7.1.73). Genes: gsk1 (FIV01_06055, A0A5P9CIC9), gsk2 (FIV01_15425, A0A5P9CNA2)
  guanosine + ATP = GMP + ADP + H(+) [RHEA:27710]
  inosine + ATP = IMP + ADP + H(+) [RHEA:21140]

Pathway: IMP biosynthesis via salvage pathway (purine metabolism) in Vibrio aquimaris.
